UMP biosynthesis via de novo pathway in Paraburkholderia ultramafica

Class: Pyrimidine metabolism. Proteins placed by automatic annotation (unreviewed entries).

Sub-pathway: (S)-dihydroorotate from bicarbonate
Step 1 of 3: carbamoyl-phosphate synthase (glutamine-hydrolyzing) (EC 6.3.5.5); glutaminase (EC 3.5.1.2). Genes: carA_2 (LMG28614_06215, A0A6S7BM12)
  hydrogencarbonate + L-glutamine + 2 ATP + H2O = carbamoyl phosphate + L-glutamate + 2 ADP + phosphate + 2 H(+) [RHEA:18633]
  L-glutamine + H2O = L-glutamate + NH4(+) [RHEA:15889]
Step 1 of 3: carbamoyl-phosphate synthase (glutamine-hydrolyzing) (EC 6.3.5.5); carbamoyl-phosphate synthase (ammonia) (EC 6.3.4.16). Genes: carB_1 (LMG28614_06216, A0A6S7BM21)
  hydrogencarbonate + L-glutamine + 2 ATP + H2O = carbamoyl phosphate + L-glutamate + 2 ADP + phosphate + 2 H(+) [RHEA:18633]
  hydrogencarbonate + NH4(+) + 2 ATP = carbamoyl phosphate + 2 ADP + phosphate + 2 H(+) [RHEA:18029]
Step 2 of 3: aspartate carbamoyltransferase (EC 2.1.3.2). Genes: pyrB_1 (LMG28614_00251, A0A6S7ASQ9), pyrB_2 (LMG28614_01092, A0A6S7B672)
  carbamoyl phosphate + L-aspartate = N-carbamoyl-L-aspartate + phosphate + H(+) [RHEA:20013]
Step 3 of 3: dihydroorotase (EC 3.5.2.3). Genes: pyrC (LMG28614_01679, A0A6S7B0E5)
  (S)-dihydroorotate + H2O = N-carbamoyl-L-aspartate + H(+) [RHEA:24296]

Sub-pathway: orotate from (S)-dihydroorotate (quinone route)
Step 1 of 1: dihydroorotate dehydrogenase (quinone) (EC 1.3.5.2). Genes: pyrD_1 (LMG28614_06125, A0A6S7D369)
  (S)-dihydroorotate + a quinone = orotate + a quinol [RHEA:30187]

Sub-pathway: UMP from orotate
Step 1 of 2: orotate phosphoribosyltransferase (EC 2.4.2.10). Genes: pyrE (LMG28614_05793, A0A6S7BK77)
  orotidine 5'-phosphate + diphosphate = orotate + 5-phospho-alpha-D-ribose 1-diphosphate [RHEA:10380]
Step 2 of 2: orotidine-5'-phosphate decarboxylase (EC 4.1.1.23). Genes: pyrF (LMG28614_01639, A0A6S7CM61)
  orotidine 5'-phosphate + H(+) = UMP + CO2 [RHEA:11596]

Not placed at a step:
Member. Genes: pyrD_2 (LMG28614_06372, A0A6S7CCU8)
  (S)-dihydroorotate + A = orotate + AH2 [RHEA:18073]
